Organism: Lentibacillus salicampi. Proteins placed by automatic annotation (unreviewed entries).

Member: ribonucleoside-diphosphate reductase (EC 1.17.4.1). Genes: E4U82_09685 (A0A4Y9AAL8), E4U82_09675 (A0A4Y9AAX9)
  a 2'-deoxyribonucleoside 5'-diphosphate + [thioredoxin]-disulfide + H2O = a ribonucleoside 5'-diphosphate + [thioredoxin]-dithiol [RHEA:23252]

Pathway: DNA replication (genetic information processing) in Lentibacillus salicampi.
